# Multi-process regulation > UPR (Unfolded Protein Response) signalling > S1P/S2P-bZIP17/28 pathway > regulatory co-chaperone (BAG7)

Organism: Populus trichocarpa
Source: MapMan bin assignment (PLAZA 5.0)

Genes assigned to this bin (2):
- LOC7481812 (BAG family molecular chaperone regulator 7)
- LOC7482192 (BAG family molecular chaperone regulator 7)

Identifier: 27.11.2.4
Parent bin: Multi-process regulation > UPR (Unfolded Protein Response) signalling > S1P/S2P-bZIP17/28 pathway
